Cyanoamino acid metabolism - Caminicella sporogenes
KEGG pathway cspo00460
Organism: Caminicella sporogenes (Prokaryotes > Bacteria > Clostridia > Caminicella)
Derived from the reference map by orthology, which does not show that the pathway is active here.
Class: Metabolism > Metabolism of other amino acids

Reactions:
* L-Aspartate => L-Asparagine. ATP + L-Aspartate + Ammonia <=> AMP + Diphosphate + L-Asparagine (R00483, EC 6.3.1.1). Catalysed by aspartate--ammonia ligase: asnA (QNI18_06900).
* L-Asparagine => L-Aspartate. L-Asparagine + H2O <=> L-Aspartate + Ammonia (R00485, EC 3.5.1.1). Catalysed by L-asparaginase: QNI18_08620.
* Dhurrin => (S)-4-Hydroxymandelonitrile. Dhurrin + H2O <=> (S)-4-Hydroxymandelonitrile + beta-D-Glucose (R10035, EC 3.2.1.21). Catalysed by beta-glucosidase: QNI18_03995.
* Glycine <=> L-Serine. 5,10-Methylenetetrahydrofolate + Glycine + H2O <=> Tetrahydrofolate + L-Serine (R00945, EC 2.1.2.1). Catalysed by glycine hydroxymethyltransferase: glyA (QNI18_04065).
* Prunasin => Mandelonitrile. Prunasin + H2O <=> Mandelonitrile + D-Glucose (R02558, EC 3.2.1.21). Catalysed by beta-glucosidase: QNI18_03995.
* Amygdalin => Prunasin. Prunasin + D-Glucose <=> Amygdalin + H2O (R02985, EC 3.2.1.21). Catalysed by beta-glucosidase: QNI18_03995.
* Lotaustralin => (2R)-2-Hydroxy-2-methylbutanenitrile. Lotaustralin + H2O <=> (2R)-2-Hydroxy-2-methylbutanenitrile + beta-D-Glucose (R10039, EC 3.2.1.21). Catalysed by beta-glucosidase: QNI18_03995.
* Linamarin => Acetone cyanohydrin. Linamarin + H2O <=> Acetone cyanohydrin + beta-D-Glucose (R10040, EC 3.2.1.21). Catalysed by beta-glucosidase: QNI18_03995.
